One subsystem of cokagem C.okamuranus carotenoid curated, a genome-scale metabolic model of Cladosiphon okamuranus: 7 reactions and 73 genes.

1. acetylglucosaminyltransferase
   UDP-N-acetyl-α-D-glucosamine + a [protein]-3-O-(β-D-GlcA-(1→3)-β-D-Gal-(1→3)-β-D-Gal-(1→4)-β-D-Xyl)-L-serine → a [protein]-3-O-(α-D-GlcNAc-(1→4)-β-D-GlcA-(1→3)-β-D-Gal-(1→3)-β-D-Gal-(1→4)-β-D-Xyl)-L-serine + H+ + UDP  (cytosol)
   Genes: (g10038.t1) or (g8915.t2) or (g8915.t1) or (g3454.t1) or (g3454.t2) or (g9331.t1) or (g16124.t1) or (g5881.t1) or (g3760.t1) or (g5409.t1) or (g4811.t1) or (g10967.t1) or (g11417.t1) or (g3354.t1) or (g10608.t1) or (g16773.t1) or (g4899.t1) or (g6878.t1) or (g5907.t1) or (g15297.t1) or (g16902.t1) or (g11655.t1) or (g11755.t1) or (g16664.t1) or (g10615.t1) or (g8354.t1) or (g14025.t1) or (g6976.t1) or (g17932.t1) or (g6163.t1) or (g17778.t1) or (g5092.t1) or (g6580.t1) or (g13334.t1) or (g5428.t1) or (g13335.t2) or (g13335.t1) or (g13333.t1) or (g5865.t2) or (g5865.t1) or (g4449.t1) or (g10341.t1) or (g4675.t1) or (g16797.t1) or (g6250.t1) or (g18599.t1) or (g16308.t1) or (g12991.t1) or (g3675.t1) or (g10340.t1) or (g18599.t2) or (g3777.t1) or (g17541.t1) or (g3777.t2) or (g4004.t1) or (g12597.t1) or (g4675.t2) or (g13999.t1) or (g7975.t1) or (g14997.t1) or (g10283.t1) or (g3918.t1) or (g11483.t1) or (g10339.t1) or (g4675.t3)

2. N-acetylglucosaminyl-proteoglycan 4-β-glucuronosyltransferase
   UDP-α-D-glucuronate + a [protein]-3-O-(α-D-GlcNAc-(1→4)-β-D-GlcA-(1→3)-β-D-Gal-(1→3)-β-D-Gal-(1→4)-β-D-Xyl)-L-serine → UDP + H+ + a [protein]-3-O-(β-D-GlcA-(1→3)-α-D-GlcNAc-(1→4)-β-D-GlcA-(1→3)-β-D-Gal-(1→3)-β-D-Gal-(1→4)-β-D-Xyl)-L-serine  (cytosol)
   Genes: (g13335.t2) or (g5428.t1) or (g13334.t1) or (g13335.t1) or (g13333.t1) or (g7975.t1) or (g4449.t1) or (g14997.t1) or (g10341.t1) or (g18599.t2) or (g10340.t1) or (g16308.t1) or (g10339.t1) or (g18599.t1)

3. N-acetylglucosaminyl-proteoglycan 4-β-glucuronosyltransferase
   a [protein]-3-O-(β-D-GlcA-(1→3)-α-D-GlcNAc-(1→4)-β-D-GlcA-(1→3)-β-D-Gal-(1→3)-β-D-Gal-(1→4)-β-D-Xyl)-L-serine + UDP-N-acetyl-α-D-glucosamine → H+ + UDP + a [protein]-3-O-(α-D-GlcNAc-(1→4)-β-D-GlcA-(1→3)-α-D-GlcNAc-(1→4)-β-D-GlcA-(1→3)-β-D-Gal-(1→3)-β-D-Gal-(1→4)-β-D-Xyl)-L-serine  (cytosol)
   Genes: (g13335.t2) or (g5428.t1) or (g13334.t1) or (g13335.t1) or (g13333.t1) or (g7975.t1) or (g4449.t1) or (g14997.t1) or (g10341.t1) or (g10340.t1) or (g18599.t2) or (g16308.t1) or (g10339.t1) or (g18599.t1)

4. [heparan sulfate]-glucosamine 3-O-sulfotransferase
   a [heparan]-α-D-glucosamine + 3'-phosphoadenylyl-sulfate → adenosine 3',5'-bisphosphate + H+ + a [heparan sulfate]-α-D-glucosamine 3-sulfate  (cytosol)
   Genes: (g17772.t1) or (g12482.t1) or (g9846.t1)

5. [heparan sulfate]-glucosamine N-sulfotransferase
   3'-phosphoadenylyl-sulfate + a [heparan]-α-D-glucosamine → a [heparan sulfate]-α-D-N-sulfoglucosamine + adenosine 3',5'-bisphosphate  (cytosol)
   Genes: g17932.t1

6. [heparan sulfate]-glucosamine 3-sulfotransferase 1
   3'-phosphoadenylyl-sulfate + a [heparan sulfate]-α-D-N-sulfoglucosamine → a [heparan sulfate]-α-D-N-sulfoglucosamine 3-O-sulfate + adenosine 3',5'-bisphosphate + H+  (cytosol)
   Genes: (g13216.t1) or (g17772.t1) or (g12482.t1) or (g12452.t1) or (g11381.t1) or (g11380.t1) or (g9846.t1) or (g16805.t1)

7. [heparan sulfate]-glucosamine 3-O-sulfotransferase
   a [heparan sulfate]-α-D-N-sulfoglucosamine + 3'-phosphoadenylyl-sulfate → H+ + a [heparan sulfate]-α-D-N-sulfoglucosamine 3-O-sulfate + adenosine 3',5'-bisphosphate  (cytosol)
   Genes: (g12452.t1) or (g11381.t1) or (g11380.t1) or (g16805.t1)

Subsystem: heparan sulfate biosynthesis